Tetrahydrofolate biosynthesis in Dorea phocaeensis

Class: Cofactor biosynthesis. Proteins placed by automatic annotation (unreviewed entries).

Sub-pathway: 5,6,7,8-tetrahydrofolate from 7,8-dihydrofolate
Step 1 of 1: dihydrofolate reductase (EC 1.5.1.3). Genes: G5A66_02165 (A0A850HH20)
  (6S)-5,6,7,8-tetrahydrofolate + NADP(+) = 7,8-dihydrofolate + NADPH + H(+) [RHEA:15009]
